One subsystem of EMBL GEMs Nocardiopsis ganjiahuensis DSM 45031, a genome-scale metabolic model of Nocardiopsis ganjiahuensis DSM 45031: 3 reactions and 3 genes.
The model file names no subsystems; reactions are grouped by the subsystem or pathway that their identifiers have in BiGG, VMH, KEGG or MetaCyc, so a group may be only a fragment of its pathway.

- ATP + CoA + Hexadecanoate (n-C16:0) -> AMP + Palmitoyl-CoA (n-C16:0CoA) + Diphosphate in the cytosol. Fatty acid  CoA ligase  hexadecanoate (EC 6.2.1.3), encoded by WP_017584850.1 or WP_026119274.1 or WP_040702196.1.
- ATP + CoA + Hexadecenoate (n-C16:1) -> AMP + Hexadecenoyl-CoA (n-C16:1CoA) + Diphosphate in the cytosol. Fatty acid  CoA ligase  hexadecenoate, encoded by WP_017584850.1 or WP_040702196.1.
- ATP + CoA + Octadecenoate (n-C18:1) -> AMP + Octadecenoyl-CoA (n-C18:1CoA) + Diphosphate in the cytosol. Fatty acid  CoA ligase  octadecenoate, encoded by WP_017584850.1 or WP_040702196.1.

Genes: WP_017584850.1, WP_026119274.1, WP_040702196.1

Subsystem: Fatty acid activation